Starch and sucrose metabolism - Desulfosporosinus orientis
KEGG pathway dor00500
Organism: Desulfosporosinus orientis (Prokaryotes > Bacteria > Clostridia > Desulfosporosinus)
Derived from the reference map by orthology, which does not show that the pathway is active here.
Class: Metabolism > Carbohydrate metabolism

Glycogen biosynthesis, glucose-1P => glycogen/starch (module M00854, complete in this genome):
(1) D-Glucose 1-phosphate => UDP-glucose. UTP + D-Glucose 1-phosphate <=> Diphosphate + UDP-glucose (R00289, EC 2.7.7.9). Catalysed by UTP--glucose-1-phosphate uridylyltransferase: Desor_5344, Desor_3603.
(2) UDP-glucose => Amylose. UDP-glucose + Amylose <=> UDP + Amylose (R00292, EC 2.4.1.11). Catalysed by glycogen synthase: Desor_0335.
(3) From the substrate of step 1: D-Glucose 1-phosphate => ADP-glucose. ATP + D-Glucose 1-phosphate <=> Diphosphate + ADP-glucose (R00948, EC 2.7.7.27). Catalysed by glucose-1-phosphate adenylyltransferase: Desor_2277, Desor_2278.
(4) ADP-glucose => Amylose. ADP-glucose + Amylose <=> ADP + Amylose (R02421, EC 2.4.1.21). Catalysed by starch synthase: Desor_2279.
(5) Amylose <=> Starch (R02110, EC 2.4.1.18). Catalysed by 1,4-alpha-glucan branching enzyme: Desor_2275.

Glycogen degradation, glycogen => glucose-6P (module M00855, partly present):
(1) Starch => D-Glucose 1-phosphate. Starch + Orthophosphate <=> Amylose + D-Glucose 1-phosphate (R02111, EC 2.4.1.1). Catalysed by glycogen phosphorylase: Desor_2276.
(2) D-Glucose 1-phosphate <=> D-Glucose 6-phosphate (R08639, EC 5.4.2.2). Catalysed by phosphoglucomutase: Desor_3292.

Further reactions:
- D-Glucose => D-Glucose 6-phosphate. ATP + D-Glucose <=> ADP + D-Glucose 6-phosphate (R00299, EC 2.7.1.1). Catalysed by hexokinase: Desor_4530.
- D-Glucose 6-phosphate <=> D-Fructose 6-phosphate (R00771, EC 5.3.1.9). Catalysed by glucose-6-phosphate isomerase: Desor_3356.
- Maltose => D-Glucose. Maltose + H2O <=> 2 D-Glucose (R00028, EC 3.2.1.20). Catalysed by alpha-glucosidase: Desor_2280.
- Sucrose => D-Glucose + D-Fructose. Sucrose + H2O <=> D-Fructose + D-Glucose (R00801, EC 3.2.1.20). Catalysed by alpha-glucosidase: Desor_2280.
- D-Fructose => D-Fructose 6-phosphate. ATP + D-Fructose <=> ADP + D-Fructose 6-phosphate (R00760, EC 2.7.1.1). Catalysed by hexokinase: Desor_4530.

Modules complete in this genome:
- Glycogen biosynthesis, glucose-1P => glycogen/starch (M00854)
